Organism: Streptomyces bungoensis. Proteins placed by automatic annotation (unreviewed entries).

Sub-pathway: cob(II)yrinate a,c-diamide from precorrin-2 (aerobic route)
Step 9 of 10: hydrogenobyrinic acid a,c-diamide synthase (glutamine-hydrolyzing) (EC 6.3.5.9). Genes: cobB (AQJ66_30940, A0A101SRL5)
  hydrogenobyrinate + 2 L-glutamine + 2 ATP + 2 H2O = hydrogenobyrinate a,c-diamide + 2 L-glutamate + 2 ADP + 2 phosphate + 2 H(+) [RHEA:12544]

Sub-pathway: cob(II)yrinate a,c-diamide from sirohydrochlorin (anaerobic route)
Step 6 of 10: cobalt-precorrin-5B (C(1))-methyltransferase (EC 2.1.1.195). Genes: cbiD (AQJ66_02470, A0A117RGX3)
  Co-precorrin-5B + S-adenosyl-L-methionine = Co-precorrin-6A + S-adenosyl-L-homocysteine [RHEA:26285]

Sub-pathway: adenosylcobalamin from cob(II)yrinate a,c-diamide
Step 2 of 7: corrinoid adenosyltransferase (EC 2.5.1.17). Genes: AQJ66_26590 (A0A117RAM8)
  2 cob(II)alamin + reduced [electron-transfer flavoprotein] + 2 ATP = 2 adenosylcob(III)alamin + 2 triphosphate + oxidized [electron-transfer flavoprotein] + 3 H(+) [RHEA:28671]
  2 cob(II)yrinate a,c diamide + reduced [electron-transfer flavoprotein] + 2 ATP = 2 adenosylcob(III)yrinate a,c-diamide + 2 triphosphate + oxidized [electron-transfer flavoprotein] + 3 H(+) [RHEA:11528]
Step 5 of 7: adenosylcobinamide-phosphate guanylyltransferase (EC 2.7.7.62); adenosylcobinamide kinase (EC 2.7.1.156). Genes: AQJ66_11365 (A0A124I4E5)
  adenosylcob(III)inamide phosphate + GTP + H(+) = adenosylcob(III)inamide-GDP + diphosphate [RHEA:22712]
  adenosylcob(III)inamide + GTP = adenosylcob(III)inamide phosphate + GDP + H(+) [RHEA:15765]
  adenosylcob(III)inamide + ATP = adenosylcob(III)inamide phosphate + ADP + H(+) [RHEA:15769]
Step 7 of 7: adenosylcobinamide-GDP ribazoletransferase (EC 2.7.8.26). Genes: cobS (AQJ66_11395, A0A101T6K1)
  alpha-ribazole + adenosylcob(III)inamide-GDP = adenosylcob(III)alamin + GMP + H(+) [RHEA:16049]
  alpha-ribazole 5'-phosphate + adenosylcob(III)inamide-GDP = adenosylcob(III)alamin 5'-phosphate + GMP + H(+) [RHEA:23560]

Not placed at a step:
Other members. Genes: cobQ (AQJ66_30960, A0A101SR33), AQJ66_30935 (A0A101SRA5), AQJ66_30915 (A0A101SRF9), AQJ66_30910 (A0A101SRI5), AQJ66_30920 (A0A101SRM6), AQJ66_26045 (A0A101SUT1), AQJ66_14900 (A0A101T2X5), AQJ66_02465 (A0A101TCR5), AQJ66_02460 (A0A101TCT0), AQJ66_02475 (A0A101TCX7), cobH (AQJ66_02490, A0A101TD30), AQJ66_02485 (A0A101TD55), cobD (AQJ66_30965, A0A117R9M2)

Pathway: adenosylcobalamin biosynthesis (cofactor biosynthesis) in Streptomyces bungoensis.
